Phytoene biosynthesis in Colletotrichum orchidophilum

Class: Carotenoid biosynthesis. Proteins placed by automatic annotation (unreviewed entries).

Sub-pathway: all-trans-phytoene from geranylgeranyl diphosphate
Step 1 of 1: 15-cis-phytoene synthase (EC 2.5.1.32); lycopene beta-cyclase (EC 5.5.1.19). Genes: CORC01_01263 (A0A1G4BQ43)
  2 (2E,6E,10E)-geranylgeranyl diphosphate = 15-cis-phytoene + 2 diphosphate [RHEA:34475]
  gamma-carotene = all-trans-beta-carotene [RHEA:32239]
  all-trans-lycopene = gamma-carotene [RHEA:32219]
